tRNA modification in Micrococcus luteus NCTC 2665

Genome GCF_000023205.1 (Actinomycetota); 26 of 67 orthologous groups present.

- DusA, tRNA-dihydrouridine synthase (COG0042; EC 1.3.1.91): MLUT_RS14665 (WP_010079206.1, 436 aa)
  (1) 5,6-dihydrouridine(20) in tRNA + NADP(+) = uridine(20) in tRNA + NADPH + H(+). (2) 5,6-dihydrouridine(20) in tRNA + NAD(+) = uridine(20) in tRNA + NADH + H(+)
- MiaA, tRNA A37 N6-isopentenylltransferase MiaA (COG0324; EC 2.5.1.75): MLUT_RS15175 (WP_012750794.1, 312 aa)
  adenosine(37) in tRNA + dimethylallyl diphosphate = N(6)-dimethylallyladenosine(37) in tRNA + diphosphate
- MiaB, tRNA A37 methylthiotransferase MiaB (COG0621; EC 2.8.4.3): MLUT_RS15170 (WP_010079104.1, 515 aa)
  N(6)-dimethylallyladenosine(37) in tRNA + (sulfur carrier)-SH + AH2 + 2 S-adenosyl-L-methionine = 2-methylsulfanyl-N(6)-dimethylallyladenosine(37) in tRNA + (sulfur carrier)-H + 5'-deoxyadenosine + L-methionine + A + S-adenosyl-L-homocysteine + 2 H(+)
- TsaB, tRNA A37 threonylcarbamoyladenosine modification protein TsaB (COG1214): MLUT_RS19845 (WP_010080421.1, 223 aa)
- TsaC, tRNA A37 threonylcarbamoyladenosine synthetase subunit TsaC/SUA5/YrdC (COG0009; EC 2.7.7.87): MLUT_RS15565 (WP_010079023.1, 244 aa)
  L-threonine + hydrogencarbonate + ATP = L-threonylcarbamoyladenylate + diphosphate + H2O
- TsaD, tRNA A37 threonylcarbamoyltransferase TsaD (COG0533; EC 2.3.1.234): MLUT_RS19835 (WP_010080423.1, 363 aa)
  L-threonylcarbamoyladenylate + adenosine(37) in tRNA = N(6)-L-threonylcarbamoyladenosine(37) in tRNA + AMP + H(+)
- TsaE, tRNA A37 threonylcarbamoyladenosine biosynthesis protein TsaE (COG0802): MLUT_RS19850 (WP_010080420.1, 207 aa)
- TrmB, tRNA G46 N7-methylase TrmB (COG0220; EC 2.1.1.33): MLUT_RS20850 (WP_012751073.1, 331 aa)
  guanosine(46) in tRNA + S-adenosyl-L-methionine = N(7)-methylguanosine(46) in tRNA + S-adenosyl-L-homocysteine
- TrmD, tRNA G37 N-methylase TrmD (COG0336; EC 2.1.1.228): MLUT_RS16115 (WP_010078918.1, 248 aa)
  guanosine(37) in tRNA + S-adenosyl-L-methionine = N(1)-methylguanosine(37) in tRNA + S-adenosyl-L-homocysteine + H(+)
- MnmA, tRNA U34 2-thiouridine synthase MnmA/TrmU, contains the PP-loop ATPase domain (COG0482; EC 2.8.1.13): MLUT_RS18900 (WP_012750982.1, 378 aa)
  S-sulfanyl-L-cysteinyl-[protein] + uridine(34) in tRNA + AH2 + ATP = 2-thiouridine(34) in tRNA + L-cysteinyl-[protein] + A + AMP + diphosphate + H(+)
- PcnB, tRNA nucleotidyltransferase/poly(A) polymerase (COG0617; EC 2.7.7.72): MLUT_RS23095 (WP_010079787.1, 483 aa)
  a tRNA precursor + 2 CTP + ATP = a tRNA with a 3' CCA end + 3 diphosphate
- Gcd14, tRNA A58 N-methylase Trm61 (COG2519; EC 2.1.1.220): MLUT_RS17440 (WP_012750880.1, 354 aa)
  adenosine(58) in tRNA + S-adenosyl-L-methionine = N(1)-methyladenosine(58) in tRNA + S-adenosyl-L-homocysteine + H(+)
- SpoU, tRNA G18 (ribose-2'-O)-methylase SpoU (COG0566; EC 2.1.1.34): MLUT_RS12580 (WP_231936637.1, 223 aa), MLUT_RS13450 (WP_010079445.1, 329 aa), MLUT_RS17330 (WP_010078691.1, 280 aa), MLUT_RS18775 (WP_012750964.1, 298 aa)
  guanosine(18) in tRNA + S-adenosyl-L-methionine = 2'-O-methylguanosine(18) in tRNA + S-adenosyl-L-homocysteine + H(+)
- TadA, tRNA(Arg) A34 adenosine deaminase TadA (COG0590; EC 3.5.4.33): MLUT_RS13215 (WP_010079487.1, 168 aa)
  adenosine(34) in tRNA + H2O + H(+) = inosine(34) in tRNA + NH4(+)
- RluF, tRNA(Tyr)-35 pseudouridylate synthase RluF (COG1187): MLUT_RS18540 (WP_002857422.1, 318 aa)
- Tgt, Queuine/archaeosine tRNA-ribosyltransferase (COG0343; EC 2.4.2.29): MLUT_RS13090 (WP_012750723.1, 441 aa)
  7-aminomethyl-7-carbaguanine + guanosine(34) in tRNA = 7-aminomethyl-7-carbaguanosine(34) in tRNA + guanine
- TilS, tRNA(Ile)-lysidine synthase TilS/MesJ or tRNA-C32 2-thiocytidine synthase TtcA (COG0037; EC 6.3.4.19;EC 2.8.1.-): MLUT_RS12170 (WP_010079674.1, 394 aa)
  cytidine(34) in tRNA(Ile2) + L-lysine + ATP = lysidine(34) in tRNA(Ile2) + AMP + diphosphate + H(+)
- Trm4, tRNA-C34 or C48 C5-methylase Trm4/Trm9 (COG0144; EC:2.1.1.229;EC 2.1.1.-): MLUT_RS16925 (WP_012750864.1, 543 aa)
  5-(carboxymethyl)uridine(34) in tRNA + S-adenosyl-L-methionine = 5-(2-methoxy-2-oxoethyl)uridine(34) in tRNA + S-adenosyl-L-homocysteine
- TrmA, tRNA/tmRNA/rRNA uracil-C5-methylase, TrmA/RlmC/RlmD family (COG2265; EC 2.1.1.35;EC 2.1.1.189;EC 2.1.1.190): MLUT_RS18035 (WP_010078556.1, 490 aa), MLUT_RS22315 (WP_010079943.1, 403 aa)
  uridine(54) in tRNA + S-adenosyl-L-methionine = 5-methyluridine(54) in tRNA + S-adenosyl-L-homocysteine + H(+); uridine(747) in 23S rRNA + S-adenosyl-L-methionine = 5-methyluridine(747) in 23S rRNA + S-adenosyl-L-homocysteine + H(+); uridine(1939) in 23S rRNA + S-adenosyl-L-methionine = 5-methyluridine(1939) in 23S rRNA + S-adenosyl-L-homocysteine + H(+)
- Dcm, tRNA-C38 C5-methylase DNMT2/TRDMT1 (COG0270; EC 2.1.1.204): MLUT_RS23720 (WP_231936612.1, 301 aa)
  cytidine(38) in tRNA + S-adenosyl-L-methionine = 5-methylcytidine(38) in tRNA + S-adenosyl-L-homocysteine + H(+)
- CmoM, tRNA-U34 5-carboxymethoxyuridine methylase CmoM (COG2227; EC:2.1.1.-): MLUT_RS21970 (WP_010080016.1, 257 aa)
- TapT, tRNA-U47 aminocarboxypropyltransferase TapT (COG1187; EC:2.5.1.25): MLUT_RS18540 (WP_002857422.1, 318 aa)
  a uridine in tRNA + S-adenosyl-L-methionine = a 3-[(3S)-3-amino-3-carboxypropyl]uridine in tRNA + S-methyl-5'-thioadenosine + H(+)
- TrmL, tRNA(Leu) C34 or U34 (ribose-2'-O)-methylase TrmL, contains SPOUT domain (COG0219; EC 2.1.1.207): MLUT_RS18945 (WP_012750989.1, 186 aa)
  (1) cytidine(34) in tRNA + S-adenosyl-L-methionine = 2'-O-methylcytidine(34) in tRNA + S-adenosyl-L-homocysteine + H(+). (2) 5-carboxymethylaminomethyluridine(34) in tRNA(Leu) + S-adenosyl-L-methionine = 5-carboxymethylaminomethyl-2'-O-methyluridine(34) in tRNA(Leu) + S-adenosyl-L-homocysteine + H(+)
- TrmR, tRNA 5-hydroxyU34 O-methylase TrmR/YrrM (COG4122; EC 2.1.1.-): MLUT_RS19190 (WP_012751006.1, 216 aa)
- TruA, tRNA-U38,U39,U40 pseudouridine synthase TruA (COG0101; EC 5.4.99.12): MLUT_RS19940 (WP_010080401.1, 297 aa)
  uridine(38/39/40) in tRNA = pseudouridine(38/39/40) in tRNA
- TruB, tRNA-U55 pseudouridine synthase TruB (COG0130; EC 5.4.99.25): MLUT_RS15060 (WP_080555869.1, 321 aa)
  uridine(55) in tRNA = pseudouridine(55) in tRNA
Not found in this genome: MiaE (COG4445), TcdA (COG1179), Bud32 (COG3642), Pcc1 (COG2892), Trm11 (COG1041), MnmC (COG4121), MnmE (COG0486), MnmG (COG0445), QueA (COG0809), QueC (COG0603), QueD (COG0720), QueE (COG0602), QueFC (COG0780), QueG (COG1600), CCA1 (COG1746), Cgi121 (COG1617), Pus10 (COG1258), SEN2 (COG1676), SelU (COG2603), Tan1 (COG1818), Thg1 (COG4021), TiaS (COG1571), TmcA (COG1444), TmcAL (COG1323), Trl1 (COG5324), Trm5 (COG2520), Trm7 (COG0293), TrmFO (COG1206), TrmJ (COG0565), CmoB (COG0500), TrmK (COG2384), TrmN6 (COG4123), TrmO (COG1720), TrmY (COG1901), Trm1 (COG1867), Trm10 (COG2419), Trm14 (COG0116), TruD (COG0585), Tyw1 (COG0731), Tyw3 (COG1590),  (COG2117)
